# ABC transporters - Marivirga arenosa
KEGG pathway marp02010
Organism: Marivirga arenosa (Prokaryotes > Bacteria > Bacteroidota > Marivirga)
Genes are placed on KEGG's reference pathway by orthology. The organism may not use every step.
Only part of this genome's gene assignments is listed here.
Class: Environmental Information Processing > Membrane transport

The ATP-binding cassette (ABC) transporters form one of the largest known protein families, and are widespread in bacteria, archaea, and eukaryotes. They couple ATP hydrolysis to active transport of a wide variety of substrates such as ions, sugars, lipids, sterols, peptides, proteins, and drugs. The structure of a prokaryotic ABC transporter usually consists of three components; typically two integral membrane proteins each having six transmembrane segments, two peripheral proteins that bind and hydrolyze ATP, and a periplasmic (or lipoprotein) substrate-binding protein. Many of the genes for the three components form operons as in fact observed in many bacterial and archaeal genomes. On the other hand, in a typical eukaryotic ABC transporter, the membrane spanning protein and the ATP-binding protein are fused, forming a multi-domain protein with the membrane-spanning domain (MSD) and the nucleotide-binding domain (NBD).

## Interactions and regulation (reference wiring, genes placed by orthology)
- Fe3+ is linked to QYS47_29845 [afuB] (relation type not given).
- Lipopolysaccharide is linked to lptB (relation type not given).
- D-Xylose is linked to QYS47_05680 [xylF] (relation type not given).

## Genes
- QYS47_29845: iron ABC transporter permease [K02011]
- lptB (QYS47_19300): lipopolysaccharide export system ATP-binding protein [K06861; EC 7.5.2.5]
- QYS47_05680: substrate-binding domain-containing protein [K10543]
